Thiamine diphosphate biosynthesis in Pedobacter lusitanus

Class: Cofactor biosynthesis. Proteins placed by automatic annotation (unreviewed entries).

Sub-pathway: thiamine phosphate from 4-amino-2-methyl-5-diphosphomethylpyrimidine and 4-methyl-5-(2-phosphoethyl)-thiazole
Step 1 of 1: thiamine phosphate synthase (EC 2.5.1.3). Genes: thiE (TH53_15565, A0A0D0GJS4)
  4-methyl-5-(2-phosphooxyethyl)-thiazole + 4-amino-2-methyl-5-(diphosphooxymethyl)pyrimidine + H(+) = thiamine phosphate + diphosphate [RHEA:22328]
  2-(2-carboxy-4-methylthiazol-5-yl)ethyl phosphate + 4-amino-2-methyl-5-(diphosphooxymethyl)pyrimidine + 2 H(+) = thiamine phosphate + CO2 + diphosphate [RHEA:47848]
  2-[(2R,5Z)-2-carboxy-4-methylthiazol-5(2H)-ylidene]ethyl phosphate + 4-amino-2-methyl-5-(diphosphooxymethyl)pyrimidine + 2 H(+) = thiamine phosphate + CO2 + diphosphate [RHEA:47844]

Sub-pathway: thiamine diphosphate from thiamine phosphate
Step 1 of 1: thiamine-phosphate kinase (EC 2.7.4.16). Genes: thiL (TH53_17115, A0A0D0F3A2)
  thiamine phosphate + ATP = thiamine diphosphate + ADP [RHEA:15913]

Not placed at a step:
Member: phosphomethylpyrimidine synthase (EC 4.1.99.17). Genes: thiC (TH53_15575, A0A0D0GPH5)
  5-amino-1-(5-phospho-beta-D-ribosyl)imidazole + S-adenosyl-L-methionine = 4-amino-2-methyl-5-(phosphooxymethyl)pyrimidine + CO + 5'-deoxyadenosine + formate + L-methionine + 3 H(+) [RHEA:24840]
Member: thiazole synthase (EC 2.8.1.10). Genes: thiG (TH53_15560, A0A0D0FVB9)
  [ThiS sulfur-carrier protein]-C-terminal-Gly-aminoethanethioate + 2-iminoacetate + 1-deoxy-D-xylulose 5-phosphate = [ThiS sulfur-carrier protein]-C-terminal Gly-Gly + 2-[(2R,5Z)-2-carboxy-4-methylthiazol-5(2H)-ylidene]ethyl phosphate + 2 H2O + H(+) [RHEA:26297]
